AGORA2 Corynebacterium mastitidis DSM 44356: Ubiquinone and other terpenoid-quinone biosynthesis
Organism: Corynebacterium mastitidis DSM 44356
19 reactions and 5 genes.

- chorismate => 4-hydroxybenzoate + Pyruvate in the cytosol. Chorismate pyruvate lyase (EC 4.1.3.40), no gene assigned. MetaNetX MNXR1161.
- 4-hydroxybenzoate + all-trans-Octaprenyl diphosphate => 3-Octaprenyl-4-hydroxybenzoate + Diphosphate in the cytosol. Hydroxybenzoate octaprenyltransferase (EC 2.5.1.39), no gene assigned. MetaNetX MNXR55621.
- 3-Octaprenyl-4-hydroxybenzoate + H+ => 2-Octaprenylphenol + CO2 in the cytosol. Octaprenyl-hydroxybenzoate decarboxylase (EC 4.1.1.-), no gene assigned. MetaNetX MNXR3978.
- 2-Octaprenylphenol + 2 ATP + 3 H2O + NAD+ => 2-Octaprenyl-6-hydroxyphenol + 2 ADP + 3 H+ + NADH + 2 phosphate in the cytosol. 2-Octaprenylphenol hydroxylase (anaerobic), no gene assigned. MetaNetX MNXR3981.
- 2-Octaprenyl-6-hydroxyphenol + S-Adenosyl-L-methionine => 2-Octaprenyl-6-methoxyphenol + S-Adenosyl-L-homocysteine + H+ in the cytosol. 2-octaprenyl-6-hydroxyphenol methylase (EC 2.1.1.222, 2.1.1.64), no gene assigned. MetaNetX MNXR3953.
- 2-Octaprenyl-6-methoxyphenol + 2 ATP + 3 H2O + NAD+ => 2-Octaprenyl-6-methoxy-1,4-benzoquinol + 2 ADP + 3 H+ + NADH + 2 phosphate in the cytosol. 2-octaprenyl-6-methoxyphenol hydroxylase (anaerobic) (EC 1.14.13.-), no gene assigned.
- 2-Octaprenyl-6-methoxy-1,4-benzoquinol + S-Adenosyl-L-methionine => 2-Octaprenyl-3-methyl-6-methoxy- 1,4-benzoquinol + S-Adenosyl-L-homocysteine + H+ in the cytosol. 2-Octaprenyl-6-methoxy-benzoquinol methylase (EC 2.1.1.201), no gene assigned. MetaNetX MNXR69584.
- 2-Octaprenyl-3-methyl-6-methoxy- 1,4-benzoquinol + 2 ATP + 3 H2O + NAD+ => 2-Octaprenyl-3-methyl-5-hydroxy-6-methoxy-1,4-benzoquinol + 2 ADP + 3 H+ + NADH + 2 phosphate in the cytosol. 2-Octaprenyl-3-methyl-6-methoxy-1,4-benzoquinol hydroxylase (anaerobic) (EC 1.14.13.-), no gene assigned. MetaNetX MNXR69587.
- 2-Octaprenyl-3-methyl-5-hydroxy-6-methoxy-1,4-benzoquinol + S-Adenosyl-L-methionine => S-Adenosyl-L-homocysteine + H+ + Ubiquinol-8 in the cytosol. 3-Dimethylubiquinonol 3-methyltransferase (EC 2.1.1.64), no gene assigned. MetaNetX MNXR1632.
- S-Adenosyl-L-homocysteine + H+ + Menaquinone 7 => 2-Demethylmenaquinone 7 + S-Adenosyl-L-methionine in the cytosol. S-adenosylmethione:2-demthylmenaquinone methyltransferase (menaquinone 7), reversed (EC 2.1.1.163), no gene assigned. MetaNetX MNXR81103.
- 2-Demethylmenaquinone 7 + CO2 + NADH + Diphosphate => 1,4-Dihydroxy-2-naphthoate + all-trans-Heptaprenyl diphosphate + NAD+ in the cytosol. 1,4-dihydroxy-2-naphthoate polyprenyltransferase (EC 2.5.1.74), no gene assigned. MetaNetX MNXR79883.
- 1,4-Dihydroxy-2-naphthoate + H+ + all-trans-Octaprenyl diphosphate => 2-Demethylmenaquinol 8 + CO2 + Diphosphate in the cytosol. 1,4-dihydroxy-2-naphthoate octaprenyltransferase (EC 2.5.1.74), no gene assigned. MetaNetX MNXR55224.
- 2-Demethylmenaquinol 8 + S-Adenosyl-L-methionine => S-Adenosyl-L-homocysteine + H+ + Menaquinol 8 in the cytosol. S-adenosylmethione:2-demthylmenaquinole methyltransferase (menaquinone 8) (EC 2.1.1.163), no gene assigned. MetaNetX MNXR710.
- chorismate <=> Isochorismate in the cytosol. isochorismate synthase (EC 5.4.99.6), encoded by B140_RS12010. MetaNetX MNXR3070.
- 2-Oxoglutarate + H+ + Isochorismate => 2-Succinyl-5-enolpyruvyl-6-hydroxy-3-cyclohexene-1-carboxylate + CO2 in the cytosol. 2-succinyl-5-enolpyruvyl-6-hydroxy-3-cyclohexene-1-carboxylic-acid synthase (EC 2.2.1.9), encoded by menD. MetaNetX MNXR57284.
- 2-Succinyl-6-hydroxy-2,4-cyclohexadiene-1-carboxylate => H2O + o-Succinylbenzoate in the cytosol. O-succinylbenzoate-CoA synthase (EC 4.2.1.-), encoded by B140_RS0110230. MetaNetX MNXR4945.
- ATP + CoA + o-Succinylbenzoate => AMP + Diphosphate + O-Succinylbenzoyl-CoA in the cytosol. o-succinylbenzoate-CoA ligase (EC 6.2.1.26), encoded by menE. MetaNetX MNXR4944.
- H+ + O-Succinylbenzoyl-CoA => 1,4-Dihydroxy-2-naphthoyl-CoA + H2O in the cytosol. 1,4-dihydroxy-2-naphthoyl-CoA synthase, encoded by B140_RS0110220.
- O-Succinylbenzoyl-CoA => CoA + 1,4-Dihydroxy-2-naphthoate in the cytosol. naphthoate synthase (EC 4.1.3.36), encoded by B140_RS0110220. MetaNetX MNXR3857.

Genes: B140_RS0110220, B140_RS12010, menD, menE, B140_RS0110230